EMBL GEMs Jannaschia donghaensis CECT 7802: Alanine and Aspartate Metabolism
Organism: Jannaschia donghaensis CECT 7802
5 reactions and 7 genes.
The model file names no subsystems; reactions are grouped by the subsystem or pathway that their identifiers have in BiGG, VMH, KEGG or MetaCyc, so a group may be only a fragment of its pathway.

- L-Alanine <-> D-Alanine in the cytosol. Alanine racemase (EC 5.1.1.1), encoded by WP_055086647.1.
- D-Alanine + FAD + H2O -> FADH2 + Ammonium + Pyruvate in the cytosol. D-Amino acid dehydrogenase (EC 1.4.99.1), encoded by WP_055084039.1.
- 2-Oxoglutarate + L-Alanine <-> L-Glutamate + Pyruvate in the cytosol. L-alanine transaminase (EC 2.6.1.2), encoded by WP_055086421.1.
- 2-Oxoglutarate + L-Aspartate <-> L-Glutamate + Oxaloacetate in the cytosol. Aspartate transaminase (EC 2.6.1.1), encoded by WP_055082471.1 or WP_055086421.1 or WP_055086764.1 or WP_055086825.1 or WP_055086913.1.
- L-Aspartate + H2O + O2 -> Hydrogen peroxide + Ammonium + Oxaloacetate in the cytosol. L-aspartate oxidase (EC 1.4.3.2), encoded by WP_055084039.1.